Organism: Allomeiothermus silvanus DSM 9946. Proteins placed by automatic annotation (unreviewed entries).

Sub-pathway: (S)-malate from isocitrate
Step 2 of 2: malate synthase (EC 2.3.3.9). Genes: Mesil_1433 (D7BEX3)
  glyoxylate + acetyl-CoA + H2O = (S)-malate + CoA + H(+) [RHEA:18181]

Pathway: glyoxylate cycle (carbohydrate metabolism) in Allomeiothermus silvanus DSM 9946.
